AGORA2 Enterococcus faecalis ERR2221236: Pyrimidine synthesis
Organism: Enterococcus faecalis ERR2221236
23 reactions and 17 genes.

1. Carbamoyl-Phosphate Synthase (Glutamine-Hydrolysing) (CBPS), EC 6.3.5.5
   2 ATP + L-glutamine + H2O + Bicarbonate => 2 ADP + Carbamoyl phosphate + L-glutamate + 2 H+ + phosphate  (cytosol)
   Genes: ERR2221236.contigs.RAST.CDS.2596 and ERR2221236.contigs.RAST.CDS.2597
   Rhea 18636; KEGG R00575; MetaNetX MNXR96485

2. aspartate carbamoyltransferase (ASPCT), EC 2.1.3.2
   L-aspartate + Carbamoyl phosphate => N-Carbamoyl-L-aspartate + H+ + phosphate  (cytosol)
   Genes: ERR2221236.contigs.RAST.CDS.2599
   Rhea 20016; KEGG R01397; MetaNetX MNXR96080

3. Dihydroorotase (DHORTS), EC 3.5.2.3
   (S)-dihydroorotate + H2O <=> N-Carbamoyl-L-aspartate + H+  (cytosol)
   Genes: ERR2221236.contigs.RAST.CDS.2598
   Rhea 24299; KEGG R01993; MetaNetX MNXR97428

4. CTP Synthase (Glutamine) (CTPS2), EC 6.3.4.2
   ATP + L-glutamine + H2O + UTP => ADP + CTP + L-glutamate + 2 H+ + phosphate  (cytosol)
   Genes: ERR2221236.contigs.RAST.CDS.1936
   Rhea 26429; KEGG R00573; MetaNetX MNXR96945

5. dihydoorotic acid dehydrogenase (quinone8) (DHORD2), EC 1.3.5.2
   (S)-dihydroorotate + Ubiquinone-8 => Orotate + Ubiquinol-8  (cytosol)
   Genes: ERR2221236.contigs.RAST.CDS.2595 and (ERR2221236.contigs.RAST.CDS.167 or ERR2221236.contigs.RAST.CDS.2594)
   MetaNetX MNXR68704

6. Orotidine-5-phosphate pyrophosphate phosphoribosyltransferase (OROTPT), EC 2.4.2.10
   Orotate + 5-Phospho-alpha-D-ribose 1-diphosphate => Orotidine 5-phosphate + Diphosphate  (cytosol)
   Genes: ERR2221236.contigs.RAST.CDS.2592
   MetaNetX MNXR69599

7. Orotidine-5-Phosphate Decarboxylase (OMPDC), EC 4.1.1.23
   H+ + Orotidine 5-phosphate => CO2 + UMP  (cytosol)
   Genes: ERR2221236.contigs.RAST.CDS.2593
   Rhea 11599; KEGG R00965; MetaNetX MNXR102190

8. dihydroorotic acid (menaquinone-8) (DHORD5), EC 1.3.5.2
   (S)-dihydroorotate + Menaquinone 8 => Menaquinol 8 + Orotate  (cytosol)
   Genes: (ERR2221236.contigs.RAST.CDS.167 or ERR2221236.contigs.RAST.CDS.2594) and ERR2221236.contigs.RAST.CDS.2595
   MetaNetX MNXR26702

9. Uridine Kinase (ATP:Uridine) (URIK1), EC 2.7.1.213, 2.7.1.48
   ATP + Uridine => ADP + H+ + UMP  (cytosol)
   Genes: ERR2221236.contigs.RAST.CDS.235
   KEGG R00964; MetaNetX MNXR105162

10. cytidine kinase (dCTP:Cytidine) (URIK10), EC 2.7.1.48
   Cytidine + dCTP => CMP + dCDP + H+  (cytosol)
   Genes: ERR2221236.contigs.RAST.CDS.235
   MetaNetX MNXR73903

11. cytidine kinase (dUTP:Cytidine) (URIK11), EC 2.7.1.48
   Cytidine + dUTP => CMP + dUDP + H+  (cytosol)
   Genes: ERR2221236.contigs.RAST.CDS.235
   MetaNetX MNXR73904

12. cytidine kinase (dATP:Cytidine) (URIK12), EC 2.7.1.48
   Cytidine + dATP => CMP + dADP + H+  (cytosol)
   Genes: ERR2221236.contigs.RAST.CDS.235
   MetaNetX MNXR59265

13. cytidine kinase (dGTP:Cytidine) (URIK13), EC 2.7.1.48
   Cytidine + dGTP => CMP + dGDP + H+  (cytosol)
   Genes: ERR2221236.contigs.RAST.CDS.235
   MetaNetX MNXR73843

14. cytidine kinase (dTTP:Cytidine) (URIK14), EC 2.7.1.48
   Cytidine + dTTP => CMP + dTDP + H+  (cytosol)
   Genes: ERR2221236.contigs.RAST.CDS.235
   MetaNetX MNXR73844

15. uridine kinase (GTP:Uridine) (URIK2), EC 2.7.1.48
   GTP + Uridine => GDP + H+ + UMP  (cytosol)
   Genes: ERR2221236.contigs.RAST.CDS.235
   KEGG R00968; MetaNetX MNXR105163

16. uridine kinase (ITP:Uridine) (URIK3), EC 2.7.1.48
   ITP(3-) + Uridine => H+ + IDP(3-) + UMP  (cytosol)
   Genes: ERR2221236.contigs.RAST.CDS.235
   KEGG R00970; MetaNetX MNXR105164

17. uridine kinase (UTP:Uridine) (URIK4), EC 2.7.1.48
   Uridine + UTP => H+ + UDP + UMP  (cytosol)
   Genes: ERR2221236.contigs.RAST.CDS.235
   MetaNetX MNXR73712

18. uridine kinase (dCTP:Uridine) (URIK5), EC 2.7.1.48
   dCTP + Uridine => dCDP + H+ + UMP  (cytosol)
   Genes: ERR2221236.contigs.RAST.CDS.235
   MetaNetX MNXR73895

19. uridine kinase (dUTP:Uridine) (URIK6), EC 2.7.1.48
   dUTP + Uridine => dUDP + H+ + UMP  (cytosol)
   Genes: ERR2221236.contigs.RAST.CDS.235
   MetaNetX MNXR73896

20. uridine kinase (dATP:Uridine) (URIK7), EC 2.7.1.48
   dATP + Uridine => dADP + H+ + UMP  (cytosol)
   Genes: ERR2221236.contigs.RAST.CDS.235
   MetaNetX MNXR59266

21. uridine kinase (dGTP:Uridine) (URIK8), EC 2.7.1.48
   dGTP + Uridine => dGDP + H+ + UMP  (cytosol)
   Genes: ERR2221236.contigs.RAST.CDS.235
   MetaNetX MNXR73814

22. uridine kinase (dTTP:Uridine) (URIK9), EC 2.7.1.48
   dTTP + Uridine => dTDP + H+ + UMP  (cytosol)
   Genes: ERR2221236.contigs.RAST.CDS.235
   MetaNetX MNXR73845

23. yUMP synthetase (YUMPS), EC 4.2.1.70
   alpha-D-Ribose 5-phosphate + uracil <=> H2O + Pseudouridine 5-phosphate  (cytosol)
   Genes: ((ERR2221236.contigs.RAST.CDS.314 or ERR2221236.contigs.RAST.CDS.701) and ERR2221236.contigs.RAST.CDS.1798) or (ERR2221236.contigs.RAST.CDS.2199 and unknown genes and ERR2221236.contigs.RAST.CDS.2430 and ERR2221236.contigs.RAST.CDS.2602 and unknown gene)
   MetaNetX MNXR70083

Genes: ERR2221236.contigs.RAST.CDS.2599, ERR2221236.contigs.RAST.CDS.2596, ERR2221236.contigs.RAST.CDS.2597, ERR2221236.contigs.RAST.CDS.1936, ERR2221236.contigs.RAST.CDS.2595, ERR2221236.contigs.RAST.CDS.167, ERR2221236.contigs.RAST.CDS.2594, ERR2221236.contigs.RAST.CDS.2598, ERR2221236.contigs.RAST.CDS.2593, ERR2221236.contigs.RAST.CDS.2592, ERR2221236.contigs.RAST.CDS.235, ERR2221236.contigs.RAST.CDS.314, ERR2221236.contigs.RAST.CDS.701, ERR2221236.contigs.RAST.CDS.1798, ERR2221236.contigs.RAST.CDS.2199, ERR2221236.contigs.RAST.CDS.2430, ERR2221236.contigs.RAST.CDS.2602